Organism: Saccharomyces cerevisiae x Saccharomyces kudriavzevii VIN7. Proteins placed by automatic annotation (unreviewed entries).

Sub-pathway: NAD(+) from nicotinamide D-ribonucleotide
Step 1 of 1: nicotinamide-nucleotide adenylyltransferase (EC 2.7.7.1). Genes: VIN7_0509 (H0GD38)
  beta-nicotinamide D-ribonucleotide + ATP + H(+) = diphosphate + NAD(+) [RHEA:21360]

Sub-pathway: nicotinate D-ribonucleotide from nicotinate
Step 1 of 1: nicotinate phosphoribosyltransferase (EC 6.3.4.21). Genes: VIN7_4621 (H0GNS8), VIN7_10041 (H0H1B9)
  5-phospho-alpha-D-ribose 1-diphosphate + nicotinate + ATP + H2O = nicotinate beta-D-ribonucleotide + ADP + phosphate + diphosphate [RHEA:36163]

Sub-pathway: quinolinate from L-kynurenine
Step 1 of 3: kynurenine 3-monooxygenase (EC 1.14.13.9). Genes: BNA4 (VIN7_0092, H0GC17), BNA4 (VIN7_5443, H0GQY2)
  L-kynurenine + NADPH + O2 + H(+) = 3-hydroxy-L-kynurenine + NADP(+) + H2O [RHEA:20545]
Step 2 of 3: kynureninase (EC 3.7.1.3). Genes: BNA5 (VIN7_3354, H0GKF5), BNA5 (VIN7_8751, H0GYE9)
  L-kynurenine + H2O = anthranilate + L-alanine + H(+) [RHEA:16813]
  3-hydroxy-L-kynurenine + H2O = 3-hydroxyanthranilate + L-alanine + H(+) [RHEA:25143]
Step 3 of 3: 3-hydroxyanthranilate 3,4-dioxygenase (EC 1.13.11.6). Genes: BNA1 (VIN7_8054, H0GWZ3)
  3-hydroxyanthranilate + O2 = (2Z,4Z)-2-amino-3-carboxymuconate 6-semialdehyde [RHEA:17953]

Sub-pathway: nicotinate D-ribonucleotide from quinolinate
Step 1 of 1: nicotinate-nucleotide diphosphorylase (carboxylating) (EC 2.4.2.19). Genes: VIN7_1564 (H0GFS3), VIN7_6930 (H0GUE1)
  nicotinate beta-D-ribonucleotide + CO2 + diphosphate = quinolinate + 5-phospho-alpha-D-ribose 1-diphosphate + 2 H(+) [RHEA:12733]

Sub-pathway: deamido-NAD(+) from nicotinate D-ribonucleotide
Step 1 of 1: nicotinate-nucleotide adenylyltransferase (EC 2.7.7.18); nicotinamide-nucleotide adenylyltransferase (EC 2.7.7.1). Genes: VIN7_1813 (H0GGE7), VIN7_3429 (H0GKM3), VIN7_7178 (H0GUY9)
  nicotinate beta-D-ribonucleotide + ATP + H(+) = deamido-NAD(+) + diphosphate [RHEA:22860]
  beta-nicotinamide D-ribonucleotide + ATP + H(+) = diphosphate + NAD(+) [RHEA:21360]

Sub-pathway: NAD(+) from deamido-NAD(+) (L-Gln route)
Step 1 of 1: NAD(+) synthase (glutamine-hydrolyzing) (EC 6.3.5.1). Genes: VIN7_2172 (H0GHC6), VIN7_7538 (H0GVS6)
  deamido-NAD(+) + L-glutamine + ATP + H2O = L-glutamate + AMP + diphosphate + NAD(+) + H(+) [RHEA:24384]

Pathway: NAD(+) biosynthesis (cofactor biosynthesis) in Saccharomyces cerevisiae x Saccharomyces kudriavzevii VIN7.
